TICAM1-dependent activation of IRF3/IRF7

Organism: Xenopus tropicalis
Source: Reactome R-XTR-9013973; GO: TRIF-dependent toll-like receptor signaling pathway (GO:0035666)

Inferred computationally, by protein orthology, from the curated human pathway; names of forms and residue numbers follow that pathway's proteins.

Parent pathway: Toll Like Receptor 3 (TLR3) Cascade

References, PMID: 17332413, 15502848, 28159912, 12855817, 14679297, 15210742

Steps in order:

1. Dimerization of phosphorylated IRF3/IRF7
Inputs: 2 phospho-irf7
Outputs: p-2S-IRF7:p-2S-IRF7
Takes place in: cytosol
Where:
  phospho-irf7: with O-phospho-L-serine at 477, O-phospho-L-serine at 479
  p-2S-IRF7:p-2S-IRF7 = complex of 2 phospho-irf7
References, PMID: 12692549, 14555995
Next: step 2

2. Dimerized phospho-IRF3/IRF7 is transported to the nucleus
Inputs: p-2S-IRF7:p-2S-IRF7 [cytosol]
Outputs: 2xp-S477,S479-IRF7 [nucleoplasm]
Where:
  2xp-S477,S479-IRF7 = complex of 2 phospho-irf7
References, PMID: 12692549

Genes (1): irf7